Organism: Calamus simplicifolius
Source: MapMan bin assignment (PLAZA 5.0)

Genes assigned to this bin (1):
- CALSI_Maker00025806

MapMan bin: Cellular respiration > tricarboxylic acid cycle > succinate dehydrogenase complex > assembly > assembly factor (SDHAF4)
Identifier: 2.3.6.2.2
Parent bin: Cellular respiration > tricarboxylic acid cycle > succinate dehydrogenase complex > assembly
